Protein homeostasis > ubiquitin-proteasome system > ubiquitin-fold protein deconjugation > ubiquitin deconjugation
Utricularia gibba, MapMan bin assignment (PLAZA 5.0)

Identifier: 19.2.3.1
Parent bin: Protein homeostasis > ubiquitin-proteasome system > ubiquitin-fold protein deconjugation
Child terms with annotated genes: Protein homeostasis > ubiquitin-proteasome system > ubiquitin-fold protein deconjugation > ubiquitin deconjugation > UBP deubiquitinase activities (21); Protein homeostasis > ubiquitin-proteasome system > ubiquitin-fold protein deconjugation > ubiquitin deconjugation > OTU deubiquitinase activities (16); Protein homeostasis > ubiquitin-proteasome system > ubiquitin-fold protein deconjugation > ubiquitin deconjugation > UCH deubiquitinase activities (2)

Protein homeostasis > ubiquitin-proteasome system > ubiquitin-fold protein deconjugation > ubiquitin deconjugation > UBP deubiquitinase activities (21):
- unitig_26.g9156
- unitig_747.g21697
- unitig_699.g19717
- unitig_26.g9518
- unitig_748.g7239
- unitig_8.g3634
- unitig_0.g1155
- unitig_749.g14214
- unitig_899.g14618
- unitig_0.g1004
- unitig_899.g15384
- unitig_8.g3581
- unitig_32.g11653
- unitig_22.g5633
- unitig_27.g25354
- unitig_32.g10938
- unitig_578.g16185
- unitig_8.g3580
- unitig_37.g12992
- unitig_22.g6197
- unitig_37.g12991

Protein homeostasis > ubiquitin-proteasome system > ubiquitin-fold protein deconjugation > ubiquitin deconjugation > OTU deubiquitinase activities (16):
unitig_22.g5095, unitig_22.g6953, unitig_26.g8910, unitig_26.g9038, unitig_27.g25331, unitig_37.g12669, unitig_37.g12901, unitig_578.g16010, unitig_736.g22319, unitig_736.g22330, unitig_746.g26546, unitig_748.g6987, unitig_8.g2895, unitig_8.g4605, unitig_85.g27316, unitig_899.g14957

Protein homeostasis > ubiquitin-proteasome system > ubiquitin-fold protein deconjugation > ubiquitin deconjugation > UCH deubiquitinase activities (2):
unitig_0.g1053, unitig_747.g21436
